A KEGG organism pathway
Organism: Streptomyces flavofungini (Prokaryotes > Bacteria > Actinomycetota > Streptomyces)
The steps and any description are KEGG's general ones. This genome's genes are matched to them by orthology.

Interactions and regulation (reference wiring, genes placed by orthology):
- bla/QUY26_16405 [penP] inhibits beta-Lactam antibiotics.
- beta-Lactam antibiotics inhibits QUY26_13380 [mrcA], mrdA and QUY26_29690 [ftsI].
- beta-Lactam antibiotics indirectly activates QUY26_13115 [oppA] group (QUY26_13115 [oppA], QUY26_13160 [oppA], QUY26_13110 [oppB], QUY26_13155 [oppB], QUY26_13105 [oppC], QUY26_13150 [oppC], QUY26_13100 [oppD], QUY26_13145 [oppD], QUY26_13095 [oppF], QUY26_13140 [oppF]).
- beta-Lactam antibiotics activates QUY26_35905 [blaR1].
- QUY26_13115 [oppA] group indirectly activates QUY26_01235 [nagZ] group (QUY26_01235 [nagZ], QUY26_06340 [nagZ], QUY26_12425 [nagZ], QUY26_25565 [nagZ]).

Genes:
- QUY26_01235: glycoside hydrolase family 3 protein [K01207; EC 3.2.1.52]
- QUY26_06340: glycoside hydrolase family 3 N-terminal domain-containing protein [K01207; EC 3.2.1.52]
- QUY26_12425: glycoside hydrolase family 3 protein [K01207; EC 3.2.1.52]
- QUY26_25565: glycoside hydrolase family 3 protein [K01207; EC 3.2.1.52]
- QUY26_13115: ABC transporter substrate-binding protein [K15580]
- QUY26_13160: ABC transporter substrate-binding protein [K15580]
- QUY26_13110: ABC transporter permease [K15581]
- QUY26_13155: ABC transporter permease [K15581]
- QUY26_13105: ABC transporter permease [K15582]
- QUY26_13150: ABC transporter permease [K15582]
- QUY26_13100: ABC transporter ATP-binding protein [K15583]
- QUY26_13145: ABC transporter ATP-binding protein [K15583]
- QUY26_13095: dipeptide ABC transporter ATP-binding protein [K10823]
- QUY26_13140: dipeptide ABC transporter ATP-binding protein [K10823]
- QUY26_35905: M56 family metallopeptidase [K02172]
- bla (QUY26_11190): class A beta-lactamase [K17836; EC 3.5.2.6]
- QUY26_16405: serine hydrolase [K17836; EC 3.5.2.6]
- QUY26_13380: transglycosylase domain-containing protein [K05366; EC 2.4.99.28, 3.4.16.4]
- mrdA (QUY26_26350): penicillin-binding protein 2 [K05515; EC 3.4.16.4]
- QUY26_29690: penicillin-binding protein 2 [K03587; EC 3.4.16.4]

The pathway described above: beta-Lactam resistance - Streptomyces flavofungini
KEGG pathway sfp01501
Class: Human Diseases > Drug resistance: antimicrobial
